16bestgem Saccharina japonica: myo-, chiro- and scyllo-inositol degradation
Organism: Saccharina japonica
3 reactions and 5 genes.

reaction | equation | compartment | EC | gene rule | PMID
myo-Inositol:NAD+ 2-oxidoreductase | myo-inositol + NAD+ <=> scyllo-inosose + NADH + H+ | cytosol | - | (SJ09024 and SJ04575) or (SJ21896) or (SJ14768) | -
iolx | scyllo-inositol + NAD+ <=> scyllo-inosose + NADH + H+ | cytosol | - | SJ20535 | -
1D-chiro-inositol:NAD+ oxidoreductase | 1D-chiro-inositol + NAD+ <=> 1-keto-D-chiro-inositol + NADH + H+ | cytosol | - | (SJ14768) or (SJ21896) | -

Genes: SJ09024, SJ04575, SJ21896, SJ14768, SJ20535